Carbohydrate-active enzymes of one genome, by CAZy family (locus or protein name [GenBank protein]).
Glycoside Hydrolases (GH) in 7 proteins; GlycosylTransferases (GT) in 15 proteins; Carbohydrate Esterases (CE) in 1 proteins; Carbohydrate-Binding Modules (CBM) in 3 proteins

GH3 (1): P7C89_04295 (NagZ) [WFE06585.1]
GH23+CBM50+CBM50 (1): P7C89_06480 [WFE06989.1]
GH31 (1): P7C89_06035 [WFE06906.1]
GH102 (1): P7C89_01050 [WFE07415.1]
GH103 (1): P7C89_02590 [WFE07697.1]
GHnc (2): P7C89_04140 [WFE06555.1]; P7C89_03930 (MltG) [WFE06514.1]
GT1 (1): P7C89_02945 [WFE07763.1]
GT4 (3): P7C89_01905 [WFE07570.1]; P7C89_01925 [WFE07574.1]; P7C89_01885 [WFE07566.1]
GT9 (2): P7C89_00260 (WaaC) [WFE07260.1]; P7C89_04090 [WFE06545.1]
GT19 (1): P7C89_03870 (LpxB) [WFE06502.1]
GT28 (1): P7C89_06095 (MurG) [WFE06918.1]
GT30 (1): P7C89_00265 [WFE07261.1]
GT51 (1): P7C89_07080 [WFE07102.1]
GT104 (1): P7C89_02905 (EarP) [WFE07755.1]
GT119 (2): P7C89_06100 (FtsW) [WFE06919.1]; P7C89_00785 (RodA) [WFE07363.1]
GT121 (1): P7C89_05780 [WFE06862.1]
GTnc (1): P7C89_03485 [WFE07864.1]
CE11 (1): P7C89_06065 (LpxC) [WFE06912.1]
CBM50 (2): P7C89_01485 (LysM) [WFE07494.1]; P7C89_04545 [WFE06633.1]

The entry described above is Taylorella equigenitalis BA-146-6-2018.